Organism: Imtechella halotolerans K1. Proteins placed by automatic annotation (unreviewed entries).

Sub-pathway: acetyl-CoA from acetate
Step 1 of 2: acetate kinase (EC 2.7.2.1). Genes: ackA (W5A_11209, I0W8H7)
  acetate + ATP = acetyl phosphate + ADP [RHEA:11352]
Step 2 of 2: phosphate acetyltransferase (EC 2.3.1.8). Genes: W5A_11214 (I0W8H8)
  acetyl-CoA + phosphate = acetyl phosphate + CoA [RHEA:19521]

Pathway: acetyl-CoA biosynthesis (metabolic intermediate biosynthesis) in Imtechella halotolerans K1.
